GDP-L-fucose biosynthesis via de novo pathway in Methanosarcina barkeri 3

Class: Nucleotide-sugar biosynthesis. Proteins placed by automatic annotation (unreviewed entries).

Sub-pathway: GDP-L-fucose from GDP-alpha-D-mannose
Step 2 of 2: GDP-L-fucose synthase (EC 1.1.1.271). Genes: fcl (MSBR3_2746, A0A0E3WXW9)
  GDP-beta-L-fucose + NADP(+) = GDP-4-dehydro-alpha-D-rhamnose + NADPH + H(+) [RHEA:18885]
